# Dpysl3
Organism: Mus musculus (translated from human by orthology)
Evidence: text mining, prediction, high-throughput screens or automatic expansion of pathway diagrams; not curated as such by hand
Identifier: Q62188
Protein name: Dihydropyrimidinase-related protein 3

Text-mined or predicted regulation:
- Transcription factors without a cited paper, each regulates transcription of Dpysl3: Atf2, Eomes, Foxo1, Klf4, Mef2a, Nanog, Pou4f2, Pou5f1, Rara, Snapc4, Tcf7, Tp73, Twist1 [ReMap, DoRothEA confidence D]; Ctcf [HOCOMOCO, JASPAR, PAZAR, DoRothEA confidence C]; Egr1, Prdm14, Stat1, Tal1 [PAZAR, DoRothEA confidence D]; Fos, Jun [ENCODE-distal]; Gata2 [ENCODE-distal, PAZAR, DoRothEA confidence D]; Mef2c, Meis1 [ARACNe-GTEx, ReMap, DoRothEA confidence C]; Myc [RegNetwork, TRED, DoRothEA confidence D]; Rad21 [ENCODE-proximal]